Protoporphyrin-IX biosynthesis in Aspergillus pseudonomiae

Class: Porphyrin-containing compound metabolism. Proteins placed by automatic annotation (unreviewed entries).

Sub-pathway: 5-aminolevulinate from glycine
Step 1 of 1: 5-aminolevulinate synthase (EC 2.3.1.37). Genes: BDV37DRAFT_254782 (A0A5N7D519), BDV37DRAFT_284761 (A0A5N7D833)
  succinyl-CoA + glycine + H(+) = 5-aminolevulinate + CO2 + CoA [RHEA:12921]

Sub-pathway: coproporphyrinogen-III from 5-aminolevulinate
Step 1 of 4: porphobilinogen synthase (EC 4.2.1.24). Genes: BDV37DRAFT_265443 (A0A5N6I394)
  2 5-aminolevulinate = porphobilinogen + 2 H2O + H(+) [RHEA:24064]
Step 2 of 4: hydroxymethylbilane synthase (EC 2.5.1.61). Genes: BDV37DRAFT_205812 (A0A5N6HWZ6), BDV37DRAFT_235040 (A0A5N7DTI3)
  4 porphobilinogen + H2O = hydroxymethylbilane + 4 NH4(+) [RHEA:13185]
Step 4 of 4: uroporphyrinogen decarboxylase (EC 4.1.1.37). Genes: BDV37DRAFT_249271 (A0A5N7DBC6)
  uroporphyrinogen III + 4 H(+) = coproporphyrinogen III + 4 CO2 [RHEA:19865]
  uroporphyrinogen I + 4 H(+) = coproporphyrinogen I + 4 CO2 [RHEA:31239]

Sub-pathway: protoporphyrin-IX from protoporphyrinogen-IX
Step 1 of 1: protoporphyrinogen oxidase (EC 1.3.3.4). Genes: BDV37DRAFT_149947 (A0A5N7D991)
  protoporphyrinogen IX + 3 O2 = protoporphyrin IX + 3 H2O2 [RHEA:25576]

Not placed at a step:
Other members. Genes: BDV37DRAFT_94274 (A0A5N6HRS8), BDV37DRAFT_101907 (A0A5N7DGB6), BDV37DRAFT_277830 (A0A5N7DSU9)
